Histidine metabolism - Vallitalea pronyensis
KEGG pathway vpy00340
Organism: Vallitalea pronyensis (Prokaryotes > Bacteria > Clostridia > Vallitalea)
Derived from the reference map by orthology, which does not show that the pathway is active here.
Class: Metabolism > Amino acid metabolism

## Histidine biosynthesis, PRPP => histidine (module M00026, complete in this genome)
1) 5-Phospho-alpha-D-ribose 1-diphosphate <=> 1-(5-Phospho-D-ribosyl)-ATP. 1-(5-Phospho-D-ribosyl)-ATP + Diphosphate <=> ATP + 5-Phospho-alpha-D-ribose 1-diphosphate (R01071, EC 2.4.2.17). Catalysed by ATP phosphoribosyltransferase: HZI73_13835; ATP phosphoribosyltransferase regulatory subunit: hisZ (HZI73_13830).
2) 1-(5-Phospho-D-ribosyl)-ATP => Phosphoribosyl-AMP. 1-(5-Phospho-D-ribosyl)-ATP + H2O <=> Phosphoribosyl-AMP + Diphosphate (R04035, EC 3.6.1.31). Catalysed by phosphoribosyl-AMP cyclohydrolase / phosphoribosyl-ATP pyrophosphohydrolase: HZI73_13870.
3) Phosphoribosyl-AMP => 5-(5-Phospho-D-ribosylaminoformimino)-1-(5-phosphoribosyl)-imidazole-4-carboxamide. Phosphoribosyl-AMP + H2O <=> 5-(5-Phospho-D-ribosylaminoformimino)-1-(5-phosphoribosyl)-imidazole-4-carboxamide (R04037, EC 3.5.4.19). Catalysed by phosphoribosyl-AMP cyclohydrolase / phosphoribosyl-ATP pyrophosphohydrolase: HZI73_13870.
4) 5-(5-Phospho-D-ribosylaminoformimino)-1-(5-phosphoribosyl)-imidazole-4-carboxamide <=> N-(5'-Phospho-D-1'-ribulosylformimino)-5-amino-1-(5''-phospho-D-ribosyl)-4-imidazolecarboxamide (R04640, EC 5.3.1.16). Catalysed by phosphoribosylformimino-5-aminoimidazole carboxamide ribotide isomerase: hisA (HZI73_13860), HZI73_16805.
5) N-(5'-Phospho-D-1'-ribulosylformimino)-5-amino-1-(5''-phospho-D-ribosyl)-4-imidazolecarboxamide => D-erythro-1-(Imidazol-4-yl)glycerol 3-phosphate. N-(5'-Phospho-D-1'-ribulosylformimino)-5-amino-1-(5''-phospho-D-ribosyl)-4-imidazolecarboxamide + L-Glutamine <=> D-erythro-1-(Imidazol-4-yl)glycerol 3-phosphate + 1-(5'-Phosphoribosyl)-5-amino-4-imidazolecarboxamide + L-Glutamate (R04558, EC 4.3.2.10). Catalysed by imidazole glycerol-phosphate synthase subunit HisF: hisF (HZI73_16815); imidazole glycerol-phosphate synthase subunit HisH: hisH (HZI73_13855), hisH (HZI73_16820).
6) D-erythro-1-(Imidazol-4-yl)glycerol 3-phosphate => 3-(Imidazol-4-yl)-2-oxopropyl phosphate. D-erythro-1-(Imidazol-4-yl)glycerol 3-phosphate <=> 3-(Imidazol-4-yl)-2-oxopropyl phosphate + H2O (R03457, EC 4.2.1.19). Catalysed by imidazoleglycerol-phosphate dehydratase: hisB (HZI73_13850).
7) 3-(Imidazol-4-yl)-2-oxopropyl phosphate <=> L-Histidinol phosphate. L-Histidinol phosphate + 2-Oxoglutarate <=> 3-(Imidazol-4-yl)-2-oxopropyl phosphate + L-Glutamate (R03243, EC 2.6.1.9). Catalysed by histidinol-phosphate aminotransferase: hisC (HZI73_13845).
8) L-Histidinol phosphate => L-Histidinol. L-Histidinol phosphate + H2O <=> L-Histidinol + Orthophosphate (R03013, EC 3.1.3.15). Catalysed by histidinol-phosphatase (PHP family): HZI73_11490, HZI73_18350.
9) L-Histidinol => L-Histidinal. L-Histidinol + NAD+ <=> L-Histidinal + NADH + H+ (R03012, EC 1.1.1.23). Catalysed by histidinol dehydrogenase: hisD (HZI73_13840).
10) L-Histidinal => L-Histidine. L-Histidinal + H2O + NAD+ <=> L-Histidine + NADH + H+ (R01163, EC 1.1.1.23). Catalysed by histidinol dehydrogenase: hisD.

## Histidine degradation, histidine => N-formiminoglutamate => glutamate (module M00045, complete in this genome)
1) L-Histidine => Urocanate. L-Histidine <=> Urocanate + Ammonia (R01168, EC 4.3.1.3). Catalysed by histidine ammonia-lyase: hutH (HZI73_17945).
2) Urocanate => 4-Imidazolone-5-propanoate. 4-Imidazolone-5-propanoate <=> Urocanate + H2O (R02914, EC 4.2.1.49). Catalysed by urocanate hydratase: HZI73_17940.
3) 4-Imidazolone-5-propanoate => N-Formimino-L-glutamate. 4-Imidazolone-5-propanoate + H2O <=> N-Formimino-L-glutamate (R02288, EC 3.5.2.7). Catalysed by imidazolonepropionase: HZI73_17930.
4) N-Formimino-L-glutamate => N-Formyl-L-glutamate. Reaction R02286. No gene is listed for this step.
5) N-Formyl-L-glutamate => L-Glutamate. Reaction R00525. No gene is listed for this step.
Alternative to steps 4-5: N-Formimino-L-glutamate <=> L-Glutamate. 5-Formiminotetrahydrofolate + L-Glutamate <=> Tetrahydrofolate + N-Formimino-L-glutamate (R02287, EC 2.1.2.5). Catalysed by glutamate formiminotransferase / 5-formyltetrahydrofolate cyclo-ligase: ftcD (HZI73_17935).

## Further reactions
Imidazole-4-acetaldehyde => Imidazole-4-acetate. Imidazole-4-acetaldehyde + NAD+ + H2O <=> Imidazole-4-acetate + NADH + H+ (R04065, EC 1.2.1.3). Catalysed by aldehyde dehydrogenase (NAD+): HZI73_14310.

## Modules complete in this genome
Histidine biosynthesis, PRPP => histidine (M00026)
Histidine degradation, histidine => N-formiminoglutamate => glutamate (M00045)
